L-isoleucine biosynthesis in Lusitaniella coriacea LEGE 07157

Class: Amino-acid biosynthesis. Proteins placed by automatic annotation (unreviewed entries).

Sub-pathway: 2-oxobutanoate from L-threonine
Step 1 of 1: threonine ammonia-lyase (EC 4.3.1.19). Genes: ilvA (IQ249_13010, A0A8J7JBF1)
  L-threonine = 2-oxobutanoate + NH4(+) [RHEA:22108]

Sub-pathway: 2-oxobutanoate from pyruvate
Step 1 of 3: (R)-citramalate synthase (EC 2.3.3.21). Genes: cimA (IQ249_09425, A0A8J7DW15)
  pyruvate + acetyl-CoA + H2O = (3R)-citramalate + CoA + H(+) [RHEA:19045]

Sub-pathway: L-isoleucine from 2-oxobutanoate
Step 1 of 4: acetolactate synthase (EC 2.2.1.6). Genes: ilvB (IQ249_06805, A0A8J7IT30), ilvN (IQ249_08995, A0A8J7J1W1)
  2 pyruvate + H(+) = (2S)-2-acetolactate + CO2 [RHEA:25249]
Step 2 of 4: ketol-acid reductoisomerase (NADP(+)) (EC 1.1.1.86); ketol-acid reductoisomerase [NAD(P)(+)] (EC 1.1.1.383). Genes: ilvC (IQ249_20995, A0A8J7DZR2)
  (2R)-2,3-dihydroxy-3-methylbutanoate + NADP(+) = (2S)-2-acetolactate + NADPH + H(+) [RHEA:22068]
  (2R,3R)-2,3-dihydroxy-3-methylpentanoate + NADP(+) = (S)-2-ethyl-2-hydroxy-3-oxobutanoate + NADPH + H(+) [RHEA:13493]
Step 3 of 4: dihydroxy-acid dehydratase (EC 4.2.1.9). Genes: ilvD (IQ249_04865, A0A8J7AX84)
  (2R)-2,3-dihydroxy-3-methylbutanoate = 3-methyl-2-oxobutanoate + H2O [RHEA:24809]
  (2R,3R)-2,3-dihydroxy-3-methylpentanoate = (S)-3-methyl-2-oxopentanoate + H2O [RHEA:27694]
Step 4 of 4: branched-chain-amino-acid transaminase (EC 2.6.1.42). Genes: ilvE (IQ249_23685, A0A8J7E0P0)
  L-isoleucine + 2-oxoglutarate = (S)-3-methyl-2-oxopentanoate + L-glutamate [RHEA:24801]
  L-valine + 2-oxoglutarate = 3-methyl-2-oxobutanoate + L-glutamate [RHEA:24813]
  L-leucine + 2-oxoglutarate = 4-methyl-2-oxopentanoate + L-glutamate [RHEA:18321]
